Glutathione metabolism in Shewanella woodyi ATCC 51908
Subsystem of AGORA2 Shewanella woodyi ATCC 51908, a genome-scale metabolic model of Shewanella woodyi ATCC 51908, version 2.01. It holds 7 reactions and 17 genes.

1. (5-Glutamyl)-peptide:amino-acid 5-glutamyltransferase (5GLUP5T1), EC 2.3.2.2
   L-3-Cyanoalanine + L-glutamate + H+ <=> gamma-Glutamyl-beta-cyanoalanine + H2O  (cytosol)
   Genes: Shewanella_woodyi_ATCC_51908__.RAST.CDS.1064 or Shewanella_woodyi_ATCC_51908__.RAST.CDS.2050

2. (5-Glutamyl)-peptide:amino-acid 5-glutamyltransferase (5GLUP5T2), EC 2.3.2.2
   L-3-Cyanoalanine + L-glutamate + 2 H+ => gamma-Glutamyl-3-aminopropiononitrile + CO2 + H2O  (cytosol)
   Genes: Shewanella_woodyi_ATCC_51908__.RAST.CDS.2050 or Shewanella_woodyi_ATCC_51908__.RAST.CDS.1064

3. Alanyl Aminopeptidase (Cys-Gly) (AMPTASECG), EC 3.4.11.1, 3.4.11.2, 3.4.11.23, 3.4.13.-, 3.4.13.18
   L-cysteinylglycine + H2O => L-cysteine + Glycine  (cytosol)
   Genes: Shewanella_woodyi_ATCC_51908__.RAST.CDS.3464 or (Shewanella_woodyi_ATCC_51908__.RAST.CDS.1147 or Shewanella_woodyi_ATCC_51908__.RAST.CDS.3165) or (Shewanella_woodyi_ATCC_51908__.RAST.CDS.2527 or Shewanella_woodyi_ATCC_51908__.RAST.CDS.1025 or Shewanella_woodyi_ATCC_51908__.RAST.CDS.2263) or Shewanella_woodyi_ATCC_51908__.RAST.CDS.3809 or Shewanella_woodyi_ATCC_51908__.RAST.CDS.2839 or (Shewanella_woodyi_ATCC_51908__.RAST.CDS.4017 or Shewanella_woodyi_ATCC_51908__.RAST.CDS.3369) or Shewanella_woodyi_ATCC_51908__.RAST.CDS.2839

4. Gamma-Glutamylcysteine Synthetase (GLUCYS), EC 6.3.2.2
   ATP + L-cysteine + L-glutamate => ADP + gamma-L-Glutamyl-L-cysteine + H+ + phosphate  (cytosol)
   Genes: Shewanella_woodyi_ATCC_51908__.RAST.CDS.3510

5. Glutathione Synthetase (GTHS), EC 6.3.2.3
   ATP + gamma-L-Glutamyl-L-cysteine + Glycine => ADP + Reduced glutathione + H+ + phosphate  (cytosol)
   Genes: Shewanella_woodyi_ATCC_51908__.RAST.CDS.974 or Shewanella_woodyi_ATCC_51908__.RAST.CDS.4365 or Shewanella_woodyi_ATCC_51908__.RAST.CDS.2225

6. glutathione disulfide reductase (GTHRD), EC 1.8.1.7
   2 Reduced glutathione + NADP+ <=> Oxidized glutathione + H+ + NADPH  (cytosol)
   Genes: Shewanella_woodyi_ATCC_51908__.RAST.CDS.133

7. Gamma-glutamyltransferase (GGTA), EC 2.3.2.2
   L-cysteinylglycine + L-glutamate => Reduced glutathione + H2O  (cytosol)
   Genes: Shewanella_woodyi_ATCC_51908__.RAST.CDS.2050 or Shewanella_woodyi_ATCC_51908__.RAST.CDS.1064

Genes: Shewanella_woodyi_ATCC_51908__.RAST.CDS.1064, Shewanella_woodyi_ATCC_51908__.RAST.CDS.2050, Shewanella_woodyi_ATCC_51908__.RAST.CDS.3464, Shewanella_woodyi_ATCC_51908__.RAST.CDS.1147, Shewanella_woodyi_ATCC_51908__.RAST.CDS.3165, Shewanella_woodyi_ATCC_51908__.RAST.CDS.2527, Shewanella_woodyi_ATCC_51908__.RAST.CDS.1025, Shewanella_woodyi_ATCC_51908__.RAST.CDS.2263, Shewanella_woodyi_ATCC_51908__.RAST.CDS.3809, Shewanella_woodyi_ATCC_51908__.RAST.CDS.2839, Shewanella_woodyi_ATCC_51908__.RAST.CDS.4017, Shewanella_woodyi_ATCC_51908__.RAST.CDS.3369, Shewanella_woodyi_ATCC_51908__.RAST.CDS.3510, Shewanella_woodyi_ATCC_51908__.RAST.CDS.133, Shewanella_woodyi_ATCC_51908__.RAST.CDS.974, Shewanella_woodyi_ATCC_51908__.RAST.CDS.4365, Shewanella_woodyi_ATCC_51908__.RAST.CDS.2225